Pathway: Quorum sensing - Anabaena cylindrica
KEGG pathway acy02024
Organism: Anabaena cylindrica (Prokaryotes > Bacteria > Cyanobacteriota > Anabaena)
Derived from the reference map by orthology, which does not show that the pathway is active here.
Class: Cellular Processes > Cellular community - prokaryotes

Genes
  Anacy_1128: hypothetical protein [K03666]
  Anacy_3992: anthranilate synthase component I [K01657; EC 4.1.3.27]
  Anacy_4672: aminodeoxychorismate synthase, glutamine amidotransferase subunit [K01658; EC 4.1.3.27]
  Anacy_4329: 3-deoxy-D-arabinoheptulosonate-7-phosphate synthase [K01626; EC 2.5.1.54]
  Anacy_1598: extracellular solute-binding protein family 1 [K02055]
  Anacy_0660: Long-chain-fatty-acid--CoA ligase [K01897; EC 6.2.1.3]
  Anacy_1594: transcriptional regulator, Crp/Fnr family [K10914]
  Anacy_3471: putative transcriptional regulator, Crp/Fnr family [K10914]
  Anacy_1027: putative transcriptional regulator, Crp/Fnr family [K10914]
  Anacy_0577: diaminohydroxyphosphoribosylaminopyrimidine deaminase [K11752; EC 3.5.4.26, 1.1.1.193]
  Anacy_3381: protein of unknown function DUF606 [K09936]
  Anacy_3380: protein of unknown function DUF606 [K09936]
  Anacy_2643: ABC-type transporter, periplasmic subunit [K02035]
  Anacy_5033: ABC-type transporter, periplasmic subunit [K02035]
  Anacy_5034: ABC-type transporter, integral membrane subunit [K02033]
  Anacy_5487: ABC-type transporter, integral membrane subunit [K02033]
  Anacy_1453: ABC-type transporter, integral membrane subunit [K02034]
  Anacy_4683: ABC-type transporter, integral membrane subunit [K02034]
  Anacy_0696: ABC transporter related protein [K02031]
  Anacy_0901: Nickel-transporting ATPase [K02031]
  Anacy_2824: membrane protein insertase, YidC/Oxa1 family [K03217]
  Anacy_4531: Thermitase [K14645; EC 3.4.21.-]
  Anacy_2619: protein translocase subunit secE/sec61 gamma [K03073]
  Anacy_4157: preprotein translocase, SecG subunit [K03075]
  Anacy_3937: protein translocase subunit secY/sec61 alpha [K03076]
  Anacy_5123: protein translocase subunit secA [K03070; EC 7.4.2.8]
  Anacy_0872: signal recognition particle-docking protein FtsY [K03110]
  Anacy_2290: signal recognition particle subunit FFH/SRP54 (srp54) [K03106; EC 3.6.5.4]
